Organism: Streptomyces antnestii. Proteins placed by automatic annotation (unreviewed entries).

Member: N-acetylmuramic acid 6-phosphate etherase (EC 4.2.1.126). Genes: murQ (EOT10_25850, A0A3S2VUK5)
  N-acetyl-D-muramate 6-phosphate + H2O = N-acetyl-D-glucosamine 6-phosphate + (R)-lactate [RHEA:26410]

Pathway: N-acetylmuramate degradation (amino-sugar metabolism) in Streptomyces antnestii.
